Pathway: Chlorocyclohexane and chlorobenzene degradation - Natronorubrum aibiense
KEGG pathway nas00361
Organism: Natronorubrum aibiense (Prokaryotes > Archaea > Methanobacteriota > Natronorubrum)
Projected from a reference pathway through KEGG orthologs, so not all of it need apply to this organism.
Class: Metabolism > Xenobiotics biodegradation and metabolism

Reactions
  1,3,4,6-Tetrachloro-1,4-cyclohexadiene => 2,4,5-Trichloro-2,5-cyclohexadiene-1-ol. 1,3,4,6-Tetrachloro-1,4-cyclohexadiene + H2O <=> 2,4,5-Trichloro-2,5-cyclohexadiene-1-ol + Hydrochloric acid (R05369, EC 3.8.1.5). Catalysed by haloalkane dehalogenase: GCU68_14190.
  2,4,5-Trichloro-2,5-cyclohexadiene-1-ol => 2,5-Dichloro-2,5-cyclohexadiene-1,4-diol. 2,4,5-Trichloro-2,5-cyclohexadiene-1-ol + H2O <=> 2,5-Dichloro-2,5-cyclohexadiene-1,4-diol + Hydrochloric acid (R05370, EC 3.8.1.5). Catalysed by haloalkane dehalogenase: GCU68_14190.
  Chloroacetic acid => Glycolate. Chloroacetic acid + H2O <=> Glycolate + Hydrochloric acid (R05287, EC 3.8.1.2). Catalysed by 2-haloacid dehalogenase: GCU68_20430.
  4-Chlorocatechol => 5-Chloro-2-hydroxymuconic semialdehyde. 4-Chlorocatechol + Oxygen <=> 5-Chloro-2-hydroxymuconic semialdehyde (R05406, EC 1.13.11.2). Catalysed by catechol 2,3-dioxygenase: GCU68_09480.
  beta-1,2,3,4,5,6-Hexachlorocyclohexane => beta-2,3,4,5,6-Pentachlorocyclohexanol. beta-1,2,3,4,5,6-Hexachlorocyclohexane + H2O <=> beta-2,3,4,5,6-Pentachlorocyclohexanol + Hydrochloric acid (R07669, EC 3.8.1.5). Catalysed by haloalkane dehalogenase: GCU68_14190.
  beta-2,3,4,5,6-Pentachlorocyclohexanol => beta-2,3,5,6-Tetrachloro-1,4-cyclohexanediol. beta-2,3,4,5,6-Pentachlorocyclohexanol + H2O <=> beta-2,3,5,6-Tetrachloro-1,4-cyclohexanediol + Hydrochloric acid (R07670, EC 3.8.1.5). Catalysed by haloalkane dehalogenase: GCU68_14190.
